# Starch and sucrose metabolism - Salegentibacter mishustinae
KEGG pathway smis00500
Organism: Salegentibacter mishustinae (Prokaryotes > Bacteria > Bacteroidota > Salegentibacter)
Derived from the reference map by orthology, which does not show that the pathway is active here.
Class: Metabolism > Carbohydrate metabolism

Glycogen biosynthesis, glucose-1P => glycogen/starch (module M00854, complete in this genome)
1) D-Glucose 1-phosphate => UDP-glucose. Reaction R00289. No gene is listed for this step.
2) UDP-glucose => Amylose. Reaction R00292. No gene is listed for this step.
3) From the substrate of step 1: D-Glucose 1-phosphate => ADP-glucose. ATP + D-Glucose 1-phosphate <=> Diphosphate + ADP-glucose (R00948, EC 2.7.7.27). Catalysed by glucose-1-phosphate adenylyltransferase: LDL76_06975.
4) ADP-glucose => Amylose. ADP-glucose + Amylose <=> ADP + Amylose (R02421, EC 2.4.1.21). Catalysed by starch synthase: LDL76_04020, LDL76_06980.
5) Amylose <=> Starch (R02110, EC 2.4.1.18). Catalysed by 1,4-alpha-glucan branching enzyme: glgB (LDL76_06970).

Further reactions
* D-Glucose 1-phosphate <=> D-Glucose 6-phosphate (R08639, EC 5.4.2.2). Catalysed by phosphoglucomutase: LDL76_11785.
* D-Glucose => D-Glucose 6-phosphate. ATP + D-Glucose <=> ADP + D-Glucose 6-phosphate (R00299, EC 2.7.1.2). Catalysed by glucokinase: glk (LDL76_07055); glucokinase: LDL76_09555.
* alpha,alpha-Trehalose => D-Glucose. alpha,alpha-Trehalose + H2O <=> 2 D-Glucose (R00010, EC 3.2.1.28). Catalysed by alpha,alpha-trehalase: treA (LDL76_17175).
* beta-D-Glucose 1-phosphate <=> D-Glucose 6-phosphate (R11310, EC 5.4.2.6). Catalysed by beta-phosphoglucomutase: pgmB (LDL76_16565).
* D-Glucose 6-phosphate <=> D-Fructose 6-phosphate (R00771, EC 5.3.1.9). Catalysed by glucose-6-phosphate isomerase: pgi (LDL76_06205).
* UDP-glucose + D-Glucose 6-phosphate => alpha,alpha'-Trehalose 6-phosphate. UDP-glucose + alpha-D-Glucose 6-phosphate <=> UDP + alpha,alpha'-Trehalose 6-phosphate (R02737, EC 2.4.1.15). Catalysed by trehalose 6-phosphate synthase/phosphatase: LDL76_11685.
* alpha,alpha'-Trehalose 6-phosphate => alpha,alpha-Trehalose. alpha,alpha'-Trehalose 6-phosphate + H2O <=> alpha,alpha-Trehalose + Orthophosphate (R02778, EC 3.1.3.12). Catalysed by trehalose 6-phosphate synthase/phosphatase: LDL76_11685.
* Cellobiose => D-Glucose. Cellobiose + H2O <=> 2 D-Glucose (R00306, EC 3.2.1.21). Catalysed by beta-glucosidase: bglX (LDL76_08525).
* Cellodextrin => Cellobiose + D-Glucose. Cellodextrin + (n-2) H2O <=> (n-2) D-Glucose + Cellobiose (R02887, EC 3.2.1.21). Catalysed by beta-glucosidase: bglX.
* Starch => D-Glucose. Starch + H2O <=> D-Glucose + Starch (R01790, EC 3.2.1.3). Catalysed by glucan 1,4-alpha-glucosidase: LDL76_04485, LDL76_05970.
* Starch <=> Dextrin + Maltose (R02112, EC 3.2.1.1). Catalysed by alpha-amylase: LDL76_16595.
* Maltose => D-Glucose. Maltose + H2O <=> 2 D-Glucose (R00028, EC 3.2.1.20). Catalysed by alpha-glucosidase: LDL76_05965, LDL76_06965.
* Maltose => D-Glucose + beta-D-Glucose 1-phosphate. Maltose + Orthophosphate <=> D-Glucose + beta-D-Glucose 1-phosphate (R01555, EC 2.4.1.8). Catalysed by maltose phosphorylase: LDL76_16560.
* Dextrin => D-Glucose. Dextrin + H2O <=> D-Glucose + Dextrin (R01791, EC 3.2.1.3). Catalysed by glucan 1,4-alpha-glucosidase: LDL76_04485, LDL76_05970.
* Maltodextrin => Maltose. Maltodextrin + H2O <=> Maltose (R11262, EC 3.2.1.1). Catalysed by alpha-amylase: LDL76_16595.
* Sucrose => D-Glucose + D-Fructose. Sucrose + H2O <=> D-Fructose + D-Glucose (R00801, EC 3.2.1.20). Catalysed by alpha-glucosidase: LDL76_05965, LDL76_06965.
* D-Fructose => D-Fructose 6-phosphate. ATP + D-Fructose <=> ADP + D-Fructose 6-phosphate (R00760, EC 2.7.1.4). Catalysed by fructokinase: LDL76_00895.
* Dextran <=> Isomaltose (R11309, EC 3.2.1.11). Catalysed by dextranase: LDL76_05945.
* beta-D-Glucoside => D-Glucose. beta-D-Glucoside + H2O <=> D-Glucose + ROH (R03527, EC 3.2.1.21). Catalysed by beta-glucosidase: bglX.

Modules complete in this genome
* Glycogen biosynthesis, glucose-1P => glycogen/starch (M00854)
